Butanoate metabolism in unclassified Prevotella (metagenomic species pangenome msp_0320)
Subsystem of Gut microbiome atlas model msp_0320, a genome-scale metabolic model of unclassified Prevotella (metagenomic species pangenome msp_0320). It holds 7 reactions.
The model file names no subsystems; reactions are grouped by the subsystem or pathway that their identifiers have in BiGG, VMH, KEGG or MetaCyc, so a group may be only a fragment of its pathway.

1. Butanoyl-CoA:orthophosphate butanoyltransferase, EC 2.3.1.19
   Phosphate + H+ + Butyryl-CoA <-> CoA + Butanoylphosphate  (cytosol)

2. ATP:butyrate 1-phosphotransferase, EC 2.7.2.7
   ADP + Butanoylphosphate -> ATP + H+ + Butyrate  (cytosol)

3. 4-Hydroxybutanoate:NAD+ oxidoreductase, EC 1.1.1.61
   NADH + H+ + 4-Oxobutanoate -> NAD + 4-Hydroxybutanoate  (cytosol)

4. acetyl-CoA: 4-hydroxybutanoate CoA transferase, EC 2.8.3.-
   Acetyl-CoA + 4-Hydroxybutanoate <-> Acetate + 4-Hydroxybutyryl-CoA  (cytosol)

5. 4-hydroxybutyryl-CoA dehydratase, EC 4.2.1.120
   4-Hydroxybutyryl-CoA <-> H2O + 3-Butenoyl-CoA  (cytosol)

6. Vinylacetyl-CoA delta3-delta2-isomerase, EC 5.3.3.3
   3-Butenoyl-CoA <-> Crotonyl-CoA  (cytosol)

7. (S,S)-Butane-2,3-diol:NAD+ oxidoreductase, EC 1.1.1.76
   NADH + H+ + ACTN -> NAD + (S,S)-2,3-Butanediol  (cytosol)